A KEGG organism pathway
Organism: Thalassospira tepidiphila (Prokaryotes > Bacteria > Alphaproteobacteria > Thalassospira)
Genes are placed on KEGG's reference pathway by orthology. The organism may not use every step.
Only part of this genome's gene assignments is listed here.

## Genes
- MACH01_13200: branched-chain amino acid ABC transporter permease [K01998]
- MACH01_26600: branched-chain amino acid ABC transporter permease [K01998]
- MACH01_32030: branched-chain amino acid ABC transporter permease [K01998]
- MACH01_04260: ABC transporter substrate-binding protein [K01999]
- MACH01_04960: branched-chain amino acid ABC transporter substrate-binding protein [K01999]
- MACH01_13240: branched-chain amino acid ABC transporter substrate-binding protein [K01999]
- MACH01_19050: spermidine/putrescine ABC transporter substrate-binding protein [K02055]
- secA (MACH01_33510): preprotein translocase subunit SecA [K03070; EC 7.4.2.8]
- secB (MACH01_37330): preprotein translocase subunit SecB [K03071]
- secE (MACH01_24500): preprotein translocase subunit SecE [K03073]
- secY (MACH01_24170): preprotein translocase subunit SecY [K03076]
- ffh (MACH01_03140): signal recognition particle subunit SRP54 [K03106; EC 3.6.5.4]
- yidC (MACH01_06070): YidC/Oxa1 family membrane protein insertase [K03217]
- hfq (MACH01_16920): host factor-I protein [K03666]
- MACH01_07190: sugar ABC transporter substrate-binding protein [K10555]
- MACH01_07220: sugar ABC transporter ATP-binding protein [K10558]

Name of this pathway: Quorum sensing - Thalassospira tepidiphila
KEGG pathway ttb02024
Class: Cellular Processes > Cellular community - prokaryotes

Quorum sensing (QS) is a regulatory system that allows bacteria to share information about cell density and adjust gene expression accordingly. All QS bacteria produce and release chemical signal molecules called autoinducers (AIs) that increase in concentration as a function of cell density. The most commonly studied AIs belong to one of the following three categories: acylated homoserine lactones, also referred to as AI-1, used by Gram-negative bacteria; peptide signals, used by Gram-positive bacteria; and AI-2, used by both Gram-negative and Gram-positive bacteria. QS can be divided into at least 4 steps: production of AIs by the bacterial cell; release of AIs, either actively or passively, into the surrounding environment; recognition of AIs by specific receptors; and leading to changes in gene regulation once they exceed a threshold concentration. The processes controlled by QS include virulence, competence, conjugation, antibiotic production, motility, sporulation, and biofilm formation.
